Organism: Candidatus Saccharibacteria bacterium GW2011 GWC2 44 17, genome GCA_001029695.1 (Other_Bacteria); 30 of 33 orthologous groups of one pathway present.

- RplA, Ribosomal protein L1 (COG0081): UW38_C0001G0137 (AKM80006.1, 344 aa)
- RplB, Ribosomal protein L2 (COG0090): UW38_C0001G0197 (AKM80062.1, 279 aa)
- RplC, Ribosomal protein L3 (COG0087): UW38_C0001G0200 (AKM80065.1, 204 aa)
- RplD, Ribosomal protein L4 (COG0088): UW38_C0001G0199 (AKM80064.1, 206 aa)
- RplE, Ribosomal protein L5 (COG0094): UW38_C0001G0188 (AKM80053.1, 192 aa)
- RplF, Ribosomal protein L6P/L9E (COG0097): UW38_C0001G0185 (AKM80050.1, 177 aa)
- RplJ, Ribosomal protein L10 (COG0244): UW38_C0001G0131 (AKM80000.1, 174 aa)
- RplK, Ribosomal protein L11 (COG0080): UW38_C0001G0139 (AKM80008.1, 141 aa)
- RplL, Ribosomal protein L7/L12 (COG0222): UW38_C0001G0130 (AKM79999.1, 125 aa)
- RplM, Ribosomal protein L13 (COG0102): UW38_C0001G0171 (AKM80036.1, 147 aa)
- RplN, Ribosomal protein L14 (COG0093): UW38_C0001G0190 (AKM80055.1, 122 aa)
- RplO, Ribosomal protein L15 (COG0200): UW38_C0001G0182 (AKM80047.1, 160 aa)
- RplP, Ribosomal protein L16/L10AE (COG0197): UW38_C0001G0193 (AKM80058.1, 137 aa)
- RplQ, Ribosomal protein L17 (COG0203): UW38_C0001G0172 (AKM80037.1, 130 aa)
- RplR, Ribosomal protein L18 (COG0256): UW38_C0001G0184 (AKM80049.1, 117 aa)
- RplS, Ribosomal protein L19 (COG0335): UW38_C0001G0265 (AKM80128.1, 143 aa)
- RplT, Ribosomal protein L20 (COG0292): UW38_C0001G0917 (AKM80752.1, 115 aa)
- RplU, Ribosomal protein L21 (COG0261): UW38_C0001G0979 (AKM80809.1, 102 aa)
- RplV, Ribosomal protein L22 (COG0091): UW38_C0001G0195 (AKM80060.1, 137 aa)
- RplW, Ribosomal protein L23 (COG0089): UW38_C0001G0198 (AKM80063.1, 105 aa)
- RplX, Ribosomal protein L24 (COG0198): UW38_C0001G0189 (AKM80054.1, 107 aa)
- RplY, Ribosomal protein L25 (general stress protein Ctc) (COG1825): UW38_C0001G0424 (AKM80280.1, 243 aa)
- RpmA, Ribosomal protein L27 (COG0211): UW38_C0001G1038 (AKM80868.1, 90 aa)
- RpmB, Ribosomal protein L28 (COG0227): UW38_C0001G0912 (AKM80747.1, 67 aa)
- RpmC, Ribosomal protein L29 (COG0255): UW38_C0001G0192 (AKM80057.1, 78 aa)
- RpmE, Ribosomal protein L31 (COG0254): UW38_C0001G0991 (AKM80821.1, 106 aa)
- RpmG, Ribosomal protein L33 (COG0267): UW38_C0001G0156 (AKM80024.1, 68 aa)
- RpmH, Ribosomal protein L34 (COG0230): UW38_C0001G0745 (AKM80589.1, 45 aa)
- RpmI, Ribosomal protein L35 (COG0291): UW38_C0001G0918 (AKM80753.1, 64 aa)
- RpmJ, Ribosomal protein L36 (COG0257): UW38_C0001G0177 (AKM80042.1, 38 aa)
Not found in this genome: RplI (COG0359), RpmD (COG1841), RpmF (COG0333)

Pathway or system: Ribosome 50S subunit.
